Isopentenyl diphosphate biosynthesis via mevalonate pathway in Photinus pyralis

Class: Isoprenoid biosynthesis. Proteins placed by automatic annotation (unreviewed entries).

Sub-pathway: isopentenyl diphosphate from (R)-mevalonate
Step 1 of 3: mevalonate kinase (EC 2.7.1.36). Genes: PPYR_06675 (A0A5N4AN65)
  (R)-mevalonate + ATP = (R)-5-phosphomevalonate + ADP + H(+) [RHEA:17065]

Not placed at a step:
Other members. Genes: PPYR_04401 (A0A5N4AXX4)
